AGORA2 Bacillus andreraoultii KW 12: Methionine and cysteine metabolism
Organism: Bacillus andreraoultii KW 12
20 reactions and 21 genes.

- O-Acetyl-L-homoserine + Reduced thioredoxin + thiosulfate(2-) ⇌ Acetate + proton + L-homocysteine + Sulfite + Oxidized thioredoxin in the cytosol. O-Acetyl-L-homoserine acetate-lyase (EC 2.5.1.49), encoded by BN1078_RS13390. MetaNetX MNXR93985.
- O-Acetyl-L-serine + Reduced thioredoxin + thiosulfate(2-) ⇌ Acetate + L-cysteine + proton + Sulfite + Oxidized thioredoxin in the cytosol. cysteine synthase (Thiosulfate) (EC 2.5.1.47), encoded by BN1078_RS00400 or BN1078_RS02660. MetaNetX MNXR82091.
- L-cysteine + Water → Hydrogen sulfide + Ammonium + Pyruvate in the cytosol. Cysteine Desulfhydrase (EC 4.4.1.1), encoded by BN1078_RS13355 or BN1078_RS09590. MetaNetX MNXR82085.
- O-Acetyl-L-homoserine + Hydrogen sulfide → Acetate + proton + L-homocysteine in the cytosol. O-acetylhomoserine (thiol)-lyase (EC 2.5.1.49), encoded by BN1078_RS13390. MetaNetX MNXR30666.
- L-homocysteine + L-serine → L-cystathionine + Water in the cytosol. Cystathionine Beta-Synthase (EC 4.2.1.22), encoded by BN1078_RS13350. Rhea 10115; KEGG R01290; MetaNetX MNXR97019.
- L-cystathionine + Water → 2-Oxobutanoate + L-cysteine + Ammonium in the cytosol. Cystathionine G-Lyase (EC 4.4.1.1), encoded by BN1078_RS13355. Rhea 14008; KEGG R01001; MetaNetX MNXR97012.
- L-cystathionine + Water → L-homocysteine + Ammonium + Pyruvate in the cytosol. cystathionine b-lyase (EC 4.4.1.8), encoded by BN1078_RS09590. MetaNetX MNXR93712.
- 5-Methyltetrahydrofolate + L-homocysteine ⇌ proton + L-methionine + 5,6,7,8-Tetrahydrofolate in the cytosol. 5-MethyltetrahydrofolateL-homocysteine S-methyltransferase (EC 2.1.1.13), no gene assigned. MetaNetX MNXR3495.
- ATP + Water + L-methionine → S-Adenosyl-L-methionine + hydrogenphosphate + Diphosphate in the cytosol. Methionine Adenosyltransferase (EC 2.5.1.6), encoded by BN1078_RS10045 or BN1078_RS02030. Rhea 21083; KEGG R00177; MetaNetX MNXR101407.
- S-Adenosyl-L-methionine + DNA cytosine → S-Adenosyl-L-homocysteine + DNA 5-methylcytosine + proton in the cytosol. S-Adenosyl-L-methionine DNA cytosine-5--methyltransferase, encoded by BN1078_RS13340. MetaNetX MNXR59724.
- S-Adenosyl-L-homocysteine + Water ⇌ Adenine + S-Ribosyl-L-homocysteine in the cytosol. S-adenosylhomocysteine nucleosidase reversible (EC 3.2.2.9), encoded by BN1078_RS11550 and BN1078_RS11550. MetaNetX MNXR579.
- S-Ribosyl-L-homocysteine → 4,5-dihydroxy-2,3-pentanedione + L-homocysteine in the cytosol. S-ribosylhomocysteine cleavage enzyme (EC 4.4.1.21), encoded by BN1078_RS13345. MetaNetX MNXR4623.
- L-Methionine Sulfoxide + Reduced thioredoxin ⇌ Water + L-methionine + Oxidized thioredoxin in the cytosol. L-methionine-S-oxide reductase, reversible (EC 1.8.4.13, 1.8.4.14), encoded by BN1078_RS13140 or BN1078_RS13365. MetaNetX MNXR83306.
- O-Acetyl-L-serine + Hydrogen sulfide → Acetate + L-cysteine + proton in the cytosol. cysteine synthase (EC 2.5.1.47), encoded by BN1078_RS02660 or BN1078_RS00400. MetaNetX MNXR30965.
- Hydrogen sulfide + O-Succinyl-L-homoserine → proton + L-homocysteine + Succinate in the cytosol. O-succinylhomoserine lyase (H2S), irreversible (EC 4.2.99.9), encoded by BN1078_RS13390. MetaNetX MNXR32404.
- L-homoserine + Succinyl-CoA → Coenzyme A + O-Succinyl-L-homoserine in the cytosol. homoserine O-succinyltransferase (EC 2.3.1.46), encoded by BN1078_RS01080. MetaNetX MNXR3051.
- Phosphoadenosine phosphosulfate + Reduced thioredoxin → 2 proton + adenosine 3,5-bismonophosphate(4-) + Sulfite + Oxidized thioredoxin in the cytosol. RE3009C, encoded by BN1078_RS14410 and BN1078_RS14410. MetaNetX MNXR83571.
- Acetyl-CoA + L-serine → O-Acetyl-L-serine + Coenzyme A in the cytosol. Serine acetyltransferase (EC 2.3.1.30), encoded by BN1078_RS05575. MetaNetX MNXR4808.
- 2-keto-4-methylthiobutyrate + L-glutamate → 2-Oxoglutarate + L-methionine in the cytosol. 2-keto-4-methylthiobutyrate transamination (EC 2.6.1.5, 2.6.1.57), encoded by BN1078_RS07790. KEGG R07396; MetaNetX MNXR95923.
- L-serine → Ammonium + Pyruvate in the cytosol. L-Serine Ammonia-Lyase Ec:4.3.1.17, encoded by (BN1078_RS10525 or BN1078_RS16325) and (BN1078_RS10530 or BN1078_RS16320). MetaNetX MNXR84190.

Genes: BN1078_RS11550, BN1078_RS13390, BN1078_RS13340, BN1078_RS13355, BN1078_RS09590, BN1078_RS02660, BN1078_RS00400, BN1078_RS13350, BN1078_RS01080, BN1078_RS10045, BN1078_RS02030, BN1078_RS13140, BN1078_RS13365, BN1078_RS14410, BN1078_RS13345, BN1078_RS05575, BN1078_RS07790, BN1078_RS10525, BN1078_RS16325, BN1078_RS10530, BN1078_RS16320